Glycolate biosynthesis in Sinorhizobium mexicanum

Class: Organic acid metabolism. Proteins placed by automatic annotation (unreviewed entries).

Sub-pathway: glycolate from 2-phosphoglycolate
Step 1 of 1: phosphoglycolate phosphatase (EC 3.1.3.18). Genes: FKV68_10675 (A0A859QCE2)
  2-phosphoglycolate + H2O = glycolate + phosphate [RHEA:14369]
